(R)-pantothenate biosynthesis in Aidingimonas halophila

Class: Cofactor biosynthesis. Proteins placed by automatic annotation (unreviewed entries).

Sub-pathway: (R)-pantoate from 3-methyl-2-oxobutanoate
Step 1 of 2: 3-methyl-2-oxobutanoate hydroxymethyltransferase (EC 2.1.2.11). Genes: panB (SAMN05443545_103428, A0A1H2YCP6)
  (6R)-5,10-methylene-5,6,7,8-tetrahydrofolate + 3-methyl-2-oxobutanoate + H2O = 2-dehydropantoate + (6S)-5,6,7,8-tetrahydrofolate [RHEA:11824]
Step 2 of 2: 2-dehydropantoate 2-reductase (EC 1.1.1.169). Genes: SAMN05443545_106307 (A0A1H3DJ09)
  (R)-pantoate + NADP(+) = 2-dehydropantoate + NADPH + H(+) [RHEA:16233]

Sub-pathway: (R)-pantothenate from (R)-pantoate and beta-alanine
Step 1 of 1: pantoate--beta-alanine ligase (AMP-forming) (EC 6.3.2.1). Genes: panC (SAMN05443545_103427, A0A1H2YC42)
  (R)-pantoate + beta-alanine + ATP = (R)-pantothenate + AMP + diphosphate + H(+) [RHEA:10912]
